A KEGG organism pathway
Organism: Nicotiana sylvestris (wood tobacco) (Eukaryotes > Plants > Eudicots > Nightshade family)
The steps and any description are KEGG's general ones. This genome's genes are matched to them by orthology.

## Genes
  104223867: probable 26S proteasome non-ATPase regulatory subunit 3 [K03033]
  104245544: probable 26S proteasome non-ATPase regulatory subunit 3 [K03033]
  138868087: probable 26S proteasome non-ATPase regulatory subunit 3 isoform X1 [K03033]
  104227068: uncharacterized protein [K06693]
  104225999: 26S proteasome non-ATPase regulatory subunit 12 homolog A-like [K03035]
  104230021: 26S proteasome non-ATPase regulatory subunit 12 homolog A-like [K03035]
  104229073: 26S proteasome non-ATPase regulatory subunit 11 homolog [K03036]
  104237578: 26S proteasome non-ATPase regulatory subunit 11 homolog [K03036]
  104230588: 26S proteasome non-ATPase regulatory subunit 6 homolog [K03037]
  104217820: 26S proteasome non-ATPase regulatory subunit 7 homolog A [K03038]
  104216355: 26S proteasome non-ATPase regulatory subunit 13 homolog B [K03039]
  104241715: 26S proteasome non-ATPase regulatory subunit 13 homolog B-like [K03039]
  104226919: 26S proteasome non-ATPase regulatory subunit 14 homolog [K03030]
  104243054: 26S proteasome non-ATPase regulatory subunit 8 homolog A-like [K03031]
  104249205: 26S proteasome non-ATPase regulatory subunit 8 homolog A-like [K03031]
  104212886: protein DSS1 HOMOLOG ON CHROMOSOME V-like [K10881]
  104226646: protein DELETION OF SUV3 SUPPRESSOR 1(I)-like [K10881]
  104220914: 26S proteasome non-ATPase regulatory subunit 4 homolog [K03029]
  104231819: 26S proteasome non-ATPase regulatory subunit 4 homolog isoform X1 [K03029]
  104213961: 26S proteasome non-ATPase regulatory subunit 2 homolog A-like [K03028]
  104242380: 26S proteasome non-ATPase regulatory subunit 2 homolog A-like [K03028]
  104216223: 26S proteasome non-ATPase regulatory subunit 1 homolog A-like [K03032]
  104242620: 26S proteasome non-ATPase regulatory subunit 1 homolog A [K03032]
  104243974: 26S proteasome regulatory subunit RPN13 isoform X1 [K06691]
  104226944: 26S proteasome regulatory subunit 7 homolog A [K03061]
  104236687: 26S proteasome regulatory subunit 7 homolog A-like [K03061]
  104243064: 26S proteasome regulatory subunit 7 homolog A-like [K03061]
  104220705: 26S proteasome regulatory subunit 4 homolog A [K03062]
  104247743: 26S proteasome regulatory subunit 4 homolog A-like [K03062]
  104212705: 26S proteasome regulatory subunit 8 homolog A [K03066]
  104221125: 26S proteasome regulatory subunit 8 homolog A [K03066]
  104216627: 26S proteasome regulatory subunit S10B homolog B [K03064]
  104219170: 26S proteasome regulatory subunit 10B homolog A-like isoform X1 [K03064]
  104232588: 26S proteasome regulatory subunit S10B homolog B-like [K03064]
  104230175: 26S proteasome regulatory subunit 6A homolog [K03065]
  104231214: 26S proteasome regulatory subunit 6A homolog [K03065]
  104228828: 26S proteasome regulatory subunit 6B homolog [K03063]
  104236691: 26S proteasome regulatory subunit 6B homolog [K03063]
  104240363: 26S proteasome regulatory subunit 6B homolog [K03063]
  104214177: proteasome activator subunit 4 [K06699]
  104244249: proteasome subunit alpha type-6 [K02730; EC 3.4.25.1]
  104232848: proteasome subunit alpha type-2-B-like [K02726; EC 3.4.25.1]
  104237064: proteasome subunit alpha type-2-A [K02726; EC 3.4.25.1]
  104210147: proteasome subunit alpha type-4 [K02728; EC 3.4.25.1]
  104220365: proteasome subunit alpha type-4 [K02728; EC 3.4.25.1]
  104234521: proteasome subunit alpha type-4-like [K02728; EC 3.4.25.1]
  104210175: proteasome subunit alpha type-7 [K02731; EC 3.4.25.1]
  104242240: proteasome subunit alpha type-7 [K02731; EC 3.4.25.1]
  104212832: proteasome subunit alpha type-5 [K02729; EC 3.4.25.1]
  104236604: proteasome subunit alpha type-5-like [K02729; EC 3.4.25.1]
  104246563: proteasome subunit alpha type-5-like [K02729; EC 3.4.25.1]
  104221769: proteasome subunit alpha type-1-B-like [K02725; EC 3.4.25.1]
  104239787: proteasome subunit alpha type-1-A-like [K02725; EC 3.4.25.1]
  104222985: proteasome subunit alpha type-3 [K02727; EC 3.4.25.1]
  104234550: proteasome subunit alpha type-3-like [K02727; EC 3.4.25.1]
  104215393: proteasome subunit beta type-6-like [K02738; EC 3.4.25.1]
  104231900: proteasome subunit beta type-6-like [K02738; EC 3.4.25.1]
  104241443: proteasome subunit beta type-6-like [K02738; EC 3.4.25.1]
  104244749: proteasome subunit beta type-6 [K02738; EC 3.4.25.1]
  104217034: proteasome subunit beta type-7-A [K02739; EC 3.4.25.1]
  104243269: proteasome subunit beta type-7-A-like [K02739; EC 3.4.25.1]
  104220514: proteasome subunit beta type-3-A-like [K02735; EC 3.4.25.1]
  104244488: proteasome subunit beta type-3-A [K02735; EC 3.4.25.1]
  104231763: proteasome subunit beta type-2-A [K02734; EC 3.4.25.1]
  104229658: proteasome subunit beta type-5-like [K02737; EC 3.4.25.1]
  104232332: proteasome subunit beta type-5-like [K02737; EC 3.4.25.1]
  104214016: proteasome subunit beta type-1 [K02732; EC 3.4.25.1]
  104244351: proteasome subunit beta type-1-like [K02732; EC 3.4.25.1]
  104244710: proteasome subunit beta type-1-like [K02732; EC 3.4.25.1]
  104235618: proteasome subunit beta type-4-like [K02736; EC 3.4.25.1]
  104237514: proteasome subunit beta type-4 isoform X1 [K02736; EC 3.4.25.1]
  104243828: probable proteasome inhibitor [K06700]
  104222098: cyclin-B1-2-like [K11599]
  104233304: cyclin-B1-2-like [K11599]

Name of this pathway: Proteasome - Nicotiana sylvestris (wood tobacco)
KEGG pathway nsy03050
Class: Genetic Information Processing > Folding, sorting and degradation

The proteasome is a protein-destroying apparatus involved in many essential cellular functions, such as regulation of cell cycle, cell differentiation, signal transduction pathways, antigen processing for appropriate immune responses, stress signaling, inflammatory responses, and apoptosis. It is capable of degrading a variety of cellular proteins in a rapid and timely fashion and most substrate proteins are modified by ubiquitin before their degradation by the proteasome. The proteasome is a large protein complex consisting of a proteolytic core called the 20S particle and ancillary factors that regulate its activity in various ways. The most common form is the 26S proteasome containing one 20S core particle and two 19S regulatory particles that enable the proteasome to degrade ubiquitinated proteins by an ATP-dependent mechanism. Another form is the immunoproteasome containing two 11S regulatory particles, PA28 alpha and PA28 beta, which are induced by interferon gamma under the conditions of intensified immune response. Other regulatory particles include PA28 gamma and PA200. Although PA28 gamma also belongs to a family of activators of the 20S proteasome, it is localized within the nucleus and forms a homoheptamer. PA28 gamma has been implicated in the regulation of cell cycle progression and apoptosis. PA200 has been identified as a large nuclear protein that stimulates proteasomal hydrolysis of peptides.
